A KEGG organism pathway
Organism: Bipolaris sorokiniana (Eukaryotes > Fungi > Ascomycetes > Dothideomycetes)
Derived from the reference map by orthology, which does not show that the pathway is active here.

Reactions
  2-Aminoethylphosphonate => CMP-2-aminoethylphosphonate. CTP + 2-Aminoethylphosphonate <=> Diphosphate + CMP-2-aminoethylphosphonate (R04247, EC 2.7.7.14). Catalysed by ethanolamine-phosphate cytidylyltransferase: COCSADRAFT_121554.
  CMP-2-aminoethylphosphonate => Diacylglyceryl-2-aminoethylphosphonate. CMP-2-aminoethylphosphonate + 1,2-Diacyl-sn-glycerol <=> CMP + Diacylglyceryl-2-aminoethylphosphonate (R04920, EC 2.7.8.1). Catalysed by ethanolaminephosphotransferase: COCSADRAFT_35446, COCSADRAFT_161521.
  N-Trimethyl-2-aminoethylphosphonate => CMP-N-trimethyl-2-aminoethylphosphonate. CTP + N-Trimethyl-2-aminoethylphosphonate <=> Diphosphate + CMP-N-trimethyl-2-aminoethylphosphonate (R02590, EC 2.7.7.15). Catalysed by choline-phosphate cytidylyltransferase: COCSADRAFT_222827.

This pathway is Phosphonate and phosphinate metabolism - Bipolaris sorokiniana.
KEGG pathway bsc00440
Class: Metabolism > Metabolism of other amino acids

Natural products containing carbon-phosphorous bonds, so-called C-P compounds, are derivatives of phosphonate and phosphinate with substitution of alkyl group for hydrogen of phosphorus-hydrogen bonds. C-P compounds have been found in many organisms, but only protists and bacteria, mostly Actinobacteria, have biosynthetic capacity. A common reaction in the biosynthetic pathway is C-P bond forming reaction from phosphoenolpyruvate (PEP) to phosphonopyruvate (PnPy) catalyzed by PEP phosphomutase. 2-Aminoethylphosphonate (AEP) is the most abundant C-P compound in the natural world. AEP derivatives include phosphonoprotein, phosphonoglycan, and phosphonolipid. Other known C-P compounds are bioactive substances used in medicine (antibiotics) and agriculture (herbicide) such as fosfomycin, FR-33289, rhizocticin, and bialaphos.
